# Coenzyme metabolism > biotin biosynthesis > biotin synthase

Organism: Ceratophyllum demersum
Source: MapMan bin assignment (PLAZA 5.0)

Genes assigned to this bin (1):
- CDE07G0588

Identifier: 7.6.3
Parent bin: Coenzyme metabolism > biotin biosynthesis
